Protein translocation > mitochondrion > inner mitochondrion membrane TIM22 insertion system > Tim8 component
Galdieria sulphuraria, MapMan bin assignment (Mercator4 X4, Ensembl Plants 39)

Identifier: 23.2.4.2
Parent bin: Protein translocation > mitochondrion > inner mitochondrion membrane TIM22 insertion system

Genes assigned to this bin (1):
- Gasu_24500 (mitochondrial protein translocase, MPT family)
